# RNA biosynthesis > RNA polymerase II-dependent transcription > RNA polymerase-II assembly and nuclear import > nuclear import factor (RIMA)

Organism: Physcomitrium patens
Source: MapMan bin assignment (MapMan store resource 542)

Genes assigned to this bin (1):
- pp3c6_10400v3.1

Identifier: 15.3.1.2
Parent bin: RNA biosynthesis > RNA polymerase II-dependent transcription > RNA polymerase-II assembly and nuclear import
